A KEGG organism pathway
Organism: Flavobacterium gilvum (Prokaryotes > Bacteria > Bacteroidota > Flavobacterium)
Derived from the reference map by orthology, which does not show that the pathway is active here.

Reaction sequence 1 (genes listed for only part of it)
1) Nitrate <=> Nitrite. Nitrite + Acceptor + H2O <=> Nitrate + Reduced acceptor (R00798, EC 1.7.99.-). Catalysed by assimilatory nitrate reductase catalytic subunit: EM308_07780.
2) Nitrite => Nitric oxide. Nitric oxide + H2O + Ferricytochrome c <=> Nitrite + Ferrocytochrome c + H+ (R00783, EC 1.7.2.1). Catalysed by nitrite reductase (NO-forming): EM308_07905. Alternatively: Nitric oxide + H2O + Oxidized azurin <=> Nitrite + Reduced azurin + H+ (R00785, EC 1.7.2.1). Catalysed by nitrite reductase (NO-forming): EM308_07905.
3) Nitric oxide => Nitrous oxide. 2 Nitric oxide + 2 Ferrocytochrome c + 2 H+ <=> Nitrous oxide + 2 Ferricytochrome c + H2O (R00294, EC 1.7.2.5). Catalysed by nitric oxide reductase subunit C: EM308_07870; nitric oxide reductase subunit B: EM308_07875.
4) Nitrous oxide => Nitrogen. Reaction R02804. No gene is listed for this step.

Reaction sequence 2
1) Nitrate => Nitrite. Nitrite + H2O + 2 Oxidized ferredoxin <=> Nitrate + 2 Reduced ferredoxin (R00791, EC 1.7.7.2). Catalysed by ferredoxin-nitrate reductase: EM308_10465. Alternatively: Reaction R00798 (EM308_07780), as in step 1 of reaction sequence 1.
2) Nitrite => Ammonia. Ammonia + 3 NAD+ + 2 H2O <=> Nitrite + 3 NADH + 3 H+ (R00787, EC 1.7.1.15). Catalysed by nitrite reductase (NADH) large subunit: EM308_10495; nitrite reductase (NADH) small subunit: EM308_10490.

Further reactions
  Ammonia => L-Glutamine. ATP + L-Glutamate + Ammonia <=> ADP + Orthophosphate + L-Glutamine (R00253, EC 6.3.1.2). Catalysed by glutamine synthetase: EM308_08975, EM308_08980.
  L-Glutamate <=> Ammonia. L-Glutamate + NADP+ + H2O <=> 2-Oxoglutarate + Ammonia + NADPH + H+ (R00248, EC 1.4.1.13, 1.4.1.4). Catalysed by glutamate dehydrogenase (NADP+): EM308_03345; glutamate synthase (NADPH) large chain: EM308_09165; glutamate synthase (NADPH) small chain: gltD (EM308_09160).
  L-Glutamine => L-Glutamate. 2 L-Glutamate + NADP+ <=> L-Glutamine + 2-Oxoglutarate + NADPH + H+ (R00114, EC 1.4.1.13). Catalysed by glutamate synthase (NADPH) large chain: EM308_09165; glutamate synthase (NADPH) small chain: gltD.
  CO2 => HCO3-. HCO3- + H+ <=> CO2 + H2O (R10092, EC 4.2.1.1). Catalysed by carbonic anhydrase: EM308_10135, EM308_14675, EM308_17015.

Other genes on the map
  EM308_07770: MFS transporter [K02575]
  EM308_10470: MFS transporter [K02575]
  EM308_03895: nitrate ABC transporter [K15576]
  EM308_03890: nitrate ABC transporter, permease protein [K15577]
  EM308_03885: sulfate ABC transporter ATP-binding protein [K15578; EC 7.3.2.4]

This pathway is Nitrogen metabolism - Flavobacterium gilvum.
KEGG pathway fgl00910
Class: Metabolism > Energy metabolism
